One subsystem of EMBL GEMs Hyphomicrobium zavarzinii ATCC 27496 ZV 622, a genome-scale metabolic model of Hyphomicrobium zavarzinii ATCC 27496 ZV 622: 6 reactions and 2 genes.
The model file names no subsystems; reactions are grouped by the subsystem or pathway that their identifiers have in BiGG, VMH, KEGG or MetaCyc, so a group may be only a fragment of its pathway.

reaction | equation | compartment | EC | gene rule | PMID
4-hydroxybenzoate--coenzyme A ligase | 4-Hydroxybenzoate + ATP + Coenzyme A → AMP + Diphosphate + 4 hydroxybenoyl CoA | cytosol | 6.2.1.27 | WP_020084627.1 | -
Succinyl:4-hydroxybenzoate CoA transferase | 4-Hydroxybenzoate + Succinyl-CoA ⇌ Succinate + 4 hydroxybenoyl CoA | cytosol | - | - | -
Benzoylsuccinyl-CoA thiolase | Coenzyme A + 4 H+ + O-Succinylbenzoyl-CoA ⇌ Succinyl-CoA + Benzoyl-CoA | cytosol | - | - | -
Benzyl alcohol dehydrogenase | Nicotinamide adenine dinucleotide + Benzyl alcohol ⇌ H+ + Nicotinamide adenine dinucleotide - reduced + Benzaldehyde | cytosol | 1.1.1.90 | - | -
Benzaldehyde dehydrogenase | H2O + Nicotinamide adenine dinucleotide + Benzaldehyde → 2 H+ + Nicotinamide adenine dinucleotide - reduced + Benzoate | cytosol | 1.2.1.29 | WP_051113907.1 | -
Benzoate CoA ligase | ATP + Coenzyme A + 4 H+ + Benzoate → AMP + Diphosphate + Benzoyl-CoA | cytosol | 6.2.1.25 | WP_020084627.1 | -

Genes: WP_020084627.1, WP_051113907.1

Subsystem: Aromatic Compound degradation